Fatty acid biosynthesis - Tuanshanicoccus lijuaniae
KEGG pathway tlj00061
Organism: Tuanshanicoccus lijuaniae (Prokaryotes > Bacteria > Bacilli > Tuanshanicoccus)
Genes are placed on KEGG's reference pathway by orthology. The organism may not use every step.
Only part of this genome's gene assignments is listed here.
Class: Metabolism > Lipid metabolism

## Reactions
- Acetyl-CoA <=> Malonyl-CoA. ATP + Acetyl-CoA + HCO3- <=> ADP + Orthophosphate + Malonyl-CoA (R00742, EC 6.4.1.2). Catalysed by acetyl-CoA carboxylase, biotin carboxylase subunit: accC (I4Q36_06495); acetyl-CoA carboxylase biotin carboxyl carrier protein: accB (I4Q36_06500).
